Organism: Paenibacillus agri. Proteins placed by automatic annotation (unreviewed entries).

Sub-pathway: CoA from (R)-pantothenate
Step 1 of 5: pantothenate kinase (EC 2.7.1.33). Genes: coaX (HPT30_04000, A0A850EFG2)
  (R)-pantothenate + ATP = (R)-4'-phosphopantothenate + ADP + H(+) [RHEA:16373]
Step 3 of 5: phosphopantothenoylcysteine decarboxylase (EC 4.1.1.36); phosphopantothenate--cysteine ligase (CTP) (EC 6.3.2.5). Genes: coaBC (HPT30_28110, A0A850EZ52)
  N-[(R)-4-phosphopantothenoyl]-L-cysteine + H(+) = (R)-4'-phosphopantetheine + CO2 [RHEA:16793]
  (R)-4'-phosphopantothenate + L-cysteine + CTP = N-[(R)-4-phosphopantothenoyl]-L-cysteine + CMP + diphosphate + H(+) [RHEA:19397]
Step 4 of 5: pantetheine-phosphate adenylyltransferase (EC 2.7.7.3). Genes: coaD (HPT30_29385, A0A850EV35)
  (R)-4'-phosphopantetheine + ATP + H(+) = 3'-dephospho-CoA + diphosphate [RHEA:19801]
Step 5 of 5: dephospho-CoA kinase (EC 2.7.1.24). Genes: coaE (HPT30_26510, A0A850ERU7)
  3'-dephospho-CoA + ATP = ADP + CoA + H(+) [RHEA:18245]

Pathway: coenzyme A biosynthesis (cofactor biosynthesis) in Paenibacillus agri.
